Signaling by Rho GTPases

Organism: Dictyostelium discoideum
Source: Reactome R-DDI-194315; GO: small GTPase-mediated signal transduction (GO:0007264)

Inferred computationally, by protein orthology, from the curated human pathway; names of forms and residue numbers follow that pathway's proteins.

References, PMID: 9368021, 21730051, 17035353, 19737400, 8571126, 10470034, 24914801, 16079795, 12732141, 10940294, 8756646, 16979770, 12778124, 23444367, 31208035, 12101119, 23716662, 15630019, 14521508, 14595335, 24969695, 12618308, 27628050, 18066052, 10445846, 11134534, 12110184, 12473120, 12221077, 8798539, 12514133, 23875749, 10924361, 9751706, 16431929, 16762923, 1660188, 27301673, 12635176, 16757309, 18237546, 11145705, 17244649, 16212495, 19513348, 10072071, 11689693, 9199170, 10591629, 9308960, 16636067, 16507994, 8769096

Parent pathway: Signaling by Rho GTPases, Miro GTPases and RHOBTB3
Contains the pathways:
- RHO GTPase cycle
- RHO GTPase Effectors

Genes (sub-pathways included) (205): DDB_G0267590, DDB_G0271402, DDB_G0276057, DDB_G0279003, DDB_G0279365, DDB_G0284155, DDB_G0285837, DDB_G0286543, DDB_G0287833, DDB_G0288795, DDB_G0289033, DDB_G0289063, DDB_G0290307, DDB_G0290421, DDB_G0292020, DDB_G0292160, Dd5P2, Dd5P4, Pde4, abiA, abpA, abpD, act1, act10, act17, act18, act22, act23, act24, act25, act26, act27, act28, act3, act31, act33, arcA, arcB, arcC, arcD, arcE, arpB, arpC, bre1, brk1, cct2, cct6, cct7, cdc25, csn1, csn2, csn4, cspA, culC, docA, docB, docC, docD, dst1, fia, fttB, gacC, gacEE, gacFF, gacG, gacH, gacJ, gacJJ, gacM, gacP, gacQ, gacV, gacY, gapA, gbqA, gefA, gefAA, gefB, gefBB, gefC, gefD, gefE, gefF, gefG, gefH, gefI, gefJ, gefK, gefL, gefM, gefO, gefP, gefQ, gefR, gefS, gefV, gefW, gefY, gemA, gflD, glkA, gpaA, gpaB, gpaC, gpaD, gpaE, gpaF, gpaG, gpaH, gpaJ, gpaK, gpaL, gxcA, gxcAA, gxcBB, gxcC, gxcCC, gxcD, gxcDD, gxcE, gxcEE, gxcFF, gxcG, gxcGG, gxcH, gxcHH, gxcI, gxcII, gxcJ, gxcJJ, gxcK, gxcKK, gxcL, gxcM, gxcN, gxcO, gxcP, gxcQ, gxcR, gxcS, gxcT, gxcU, gxcV, gxcW, gxcX, gxcY, gxcZ, lrrA, mhcA, mlcE, mlcR, myoH, myoI, myoJ, myoM, napA, ndrB, pakA, pakB, pakC, pakD, pakH-1, pde3, pikE, pirA, pkbA, pldA, pldB, pldC, rab7A, rac1A, rac1B, rac1C, racA, racB, racC, racD, racE, racF1, racF2, racG, racH, racI, racJ, racL, racM, racN, racO, racP, racQ, rdiA, rdiB, rgaA, scrA, sybB, tbcb, trxE, twfA, uap56, vps15, xacA, zizA, zizB, zizC, zizD